# Sulfur metabolism - Parageobacillus thermoglucosidasius C56-YS93
KEGG pathway gth00920
Organism: Parageobacillus thermoglucosidasius C56-YS93 (Prokaryotes > Bacteria > Bacilli > Parageobacillus)
Derived from the reference map by orthology, which does not show that the pathway is active here.
Class: Metabolism > Energy metabolism

Sulfur is an essential element for life and the metabolism of organic sulfur compounds plays an important role in the global sulfur cycle. Sulfur occurs in various oxidation states ranging from +6 in sulfate to -2 in sulfide (H2S). Sulfate reduction can occur in both an energy consuming assimilatory pathway and an energy producing dissimilatory pathway. The assimilatory pathway, which is found in a wide range of organisms, produces reduced sulfur compounds for the biosynthesis of S-containing amino acids and does not lead to direct excretion of sulfide. In the dissimilatory pathway, which is restricted to obligatory anaerobic bacterial and archaeal lineages, sulfate (or sulfur) is the terminal electron acceptor of the respiratory chain producing large quantities of inorganic sulfide. Both pathways start from the activation of sulfate by reaction with ATP to form adenylyl sulfate (APS). In the assimilatory pathway APS is converted to 3'-phosphoadenylyl sulfate (PAPS) and then reduced to sulfite, and sulfite is further reduced to sulfide by the assimilatory sulfite reductase. In the dissimilatory pathway APS is directly reduced to sulfite, and sulfite is further reduced to sulfide by the dissimilatory sulfite reductase. The capacity for oxidation of sulfur is quite widespread among bacteria and archaea, comprising phototrophs and chemolithoautotrophs. The SOX (sulfur-oxidation) system is a well-known sulfur oxidation pathway and is found in both photosynthetic and non-photosynthetic sulfur-oxidizing bacteria. Green sulfur bacteria and purple sulfur bacteria carry out anoxygenic photosynthesis with reduced sulfur compounds such as sulfide and elemental sulfur, as well as thiosulfate (in some species with the SOX system), as the electron donor for photoautotrophic growth. In some chemolithoautotrophic sulfur oxidizers (such as Thiobacillus denitrificans), it has been suggested that dissimilatory sulfur reduction enzymes operate in the reverse direction, forming a sulfur oxidation pathway from sulfite to APS and then to sulfate.

## Cysteine biosynthesis, serine => cysteine (module M00021, complete in this genome)
1. L-Serine => O-Acetyl-L-serine. L-Serine + Acetyl-CoA <=> O-Acetyl-L-serine + CoA (R00586, EC 2.3.1.30). Catalysed by serine O-acetyltransferase: Geoth_0108.
2. O-Acetyl-L-serine + Hydrogen sulfide => L-Cysteine. O-Acetyl-L-serine + Hydrogen sulfide <=> L-Cysteine + Acetate (R00897, EC 2.5.1.47). Catalysed by cysteine synthase: Geoth_0088, Geoth_1705.

## Assimilatory sulfate reduction, sulfate => H2S (module M00176, partly present)
1. Sulfate <=> Adenylyl sulfate. ATP + Sulfate <=> Diphosphate + Adenylyl sulfate (R00529, EC 2.7.7.4). Catalysed by sulfate adenylyltransferase: Geoth_3457.
2. Adenylyl sulfate => 3'-Phosphoadenylyl sulfate. ATP + Adenylyl sulfate <=> ADP + 3'-Phosphoadenylyl sulfate (R00509, EC 2.7.1.25). Catalysed by adenylylsulfate kinase: Geoth_3458.
3. 3'-Phosphoadenylyl sulfate => Sulfite. Thioredoxin + 3'-Phosphoadenylyl sulfate <=> Thioredoxin disulfide + Sulfite + Adenosine 3',5'-bisphosphate (R02021, EC 1.8.4.8). Catalysed by phosphoadenosine phosphosulfate reductase: Geoth_3456.
4. Sulfite <=> Hydrogen sulfide. Reaction R00858 or R00859. No gene is listed for this step.

## Further reactions
- 3'-Phosphoadenylyl sulfate => Adenylyl sulfate. 3'-Phosphoadenylyl sulfate + H2O <=> Adenylyl sulfate + Orthophosphate (R00508, EC 3.1.3.7). Catalysed by bifunctional oligoribonuclease and PAP phosphatase NrnA: Geoth_0890.
- O-Succinyl-L-homoserine + Hydrogen sulfide => Succinate + L-Homocysteine. O-Succinyl-L-homoserine + Hydrogen sulfide <=> L-Homocysteine + Succinate (R01288, EC 2.5.1.48). Catalysed by cystathionine gamma-synthase: Geoth_3010.
- L-Homocysteine => Hydrogen sulfide. L-Homocysteine + H2O <=> Hydrogen sulfide + Ammonia + 2-Oxobutanoate (R01283, EC 4.4.1.2). Catalysed by cystathionine gamma-lyase / homocysteine desulfhydrase: Geoth_1097.
- Thiosulfate => Sulfite. Thiosulfate + Cyanide ion <=> Sulfite + Thiocyanate (R01931, EC 2.8.1.1). Catalysed by thiosulfate/3-mercaptopyruvate sulfurtransferase: Geoth_1734.
- L-Homoserine => O-Succinyl-L-homoserine. Succinyl-CoA + L-Homoserine <=> CoA + O-Succinyl-L-homoserine (R01777, EC 2.3.1.46). Catalysed by homoserine O-succinyltransferase/O-acetyltransferase: Geoth_2155.
- Alkanesulfonate => Sulfite. Alkanesulfonate + Reduced FMN + Oxygen <=> Aldehyde + FMN + Sulfite + H2O (R07210, EC 1.14.14.5). Catalysed by FMN reductase: Geoth_0262, Geoth_0956, Geoth_2597; alkanesulfonate monooxygenase: Geoth_0257, Geoth_0957.
- Dimethyl sulfone => Methanesulfonic acid. Dimethyl sulfone + 2 Reduced FMN + 2 Oxygen <=> Methanesulfonic acid + Formaldehyde + 2 FMN + 2 H2O (R10203, EC 1.14.14.35). Catalysed by dimethylsulfone monooxygenase: Geoth_2589, Geoth_2596.
- Methanesulfonic acid => Sulfite. Methanesulfonic acid + Reduced FMN + Oxygen <=> FMN + Sulfite + H2O + Formaldehyde (R10206, EC 1.14.14.34, 1.14.14.5). Catalysed by FMN reductase: Geoth_0262, Geoth_0956, Geoth_2597; alkanesulfonate monooxygenase: Geoth_0257, Geoth_0957.

## Other genes on the map
- Geoth_0256: aliphatic sulfonates family ABC transporter, periplasmic ligand-binding protein [K15553]
- Geoth_0954: aliphatic sulfonates family ABC transporter, periplasmic ligand-binding protein [K15553]
- Geoth_2593: aliphatic sulfonates family ABC transporter, periplasmic ligand-binding protein [K15553]
- Geoth_0255: ABC-type transporter, integral membrane subunit [K15554]
- Geoth_0955: ABC-type transporter, integral membrane subunit [K15554]
- Geoth_2592: ABC-type transporter, integral membrane subunit [K15554]
- Geoth_0258: Polyamine-transporting ATPase [K15555; EC 7.6.2.14]
- Geoth_0953: Taurine-transporting ATPase [K15555; EC 7.6.2.14]
- Geoth_2594: Polyamine-transporting ATPase [K15555; EC 7.6.2.14]

## Modules complete in this genome
- Cysteine biosynthesis, serine => cysteine (M00021)
